Coenzyme A biosynthesis in Leifsonia aquatica

Class: Cofactor biosynthesis. Proteins placed by automatic annotation (unreviewed entries).

Sub-pathway: CoA from (R)-pantothenate
Step 1 of 5: pantothenate kinase (EC 2.7.1.33). Genes: coaA (FHX33_003876, A0A7W4UZG9)
  (R)-pantothenate + ATP = (R)-4'-phosphopantothenate + ADP + H(+) [RHEA:16373]
Step 3 of 5: phosphopantothenoylcysteine decarboxylase (EC 4.1.1.36); phosphopantothenate--cysteine ligase (CTP) (EC 6.3.2.5). Genes: coaBC (FHX33_001354, A0A7W4YIN6)
  N-[(R)-4-phosphopantothenoyl]-L-cysteine + H(+) = (R)-4'-phosphopantetheine + CO2 [RHEA:16793]
  (R)-4'-phosphopantothenate + L-cysteine + CTP = N-[(R)-4-phosphopantothenoyl]-L-cysteine + CMP + diphosphate + H(+) [RHEA:19397]
Step 4 of 5: pantetheine-phosphate adenylyltransferase (EC 2.7.7.3). Genes: coaD (FHX33_000839, A0A7W4UU65)
  (R)-4'-phosphopantetheine + ATP + H(+) = 3'-dephospho-CoA + diphosphate [RHEA:19801]
Step 5 of 5: dephospho-CoA kinase (EC 2.7.1.24). Genes: coaE (FHX33_001315, A0A7W4UUP7)
  3'-dephospho-CoA + ATP = ADP + CoA + H(+) [RHEA:18245]
